CTP biosynthesis via salvage pathway in Pediculus humanus corporis

Class: Pyrimidine metabolism. Proteins placed by automatic annotation (unreviewed entries).

Sub-pathway: CTP from cytidine
Step 1 of 3: uridine/cytidine kinase (EC 2.7.1.48). Genes: 8240313 (E0VGZ7)
  uridine + ATP = UMP + ADP + H(+) [RHEA:16825]
  cytidine + ATP = CMP + ADP + H(+) [RHEA:24674]
